Spermidine biosynthesis in Lusitaniella coriacea LEGE 07157

Class: Amine and polyamine biosynthesis. Proteins placed by automatic annotation (unreviewed entries).

Sub-pathway: spermidine from putrescine
Step 1 of 1: spermidine synthase (EC 2.5.1.16); thermospermine synthase (EC 2.5.1.79). Genes: speE (IQ249_14965, A0A8J7J3V8)
  S-adenosyl 3-(methylsulfanyl)propylamine + putrescine = S-methyl-5'-thioadenosine + spermidine + H(+) [RHEA:12721]
  S-adenosyl 3-(methylsulfanyl)propylamine + spermidine = thermospermine + S-methyl-5'-thioadenosine + H(+) [RHEA:30515]
